Protein lipoylation via endogenous pathway in Elstera litoralis

Class: Protein modification. Proteins placed by automatic annotation (unreviewed entries).

Sub-pathway: protein N(6)-(lipoyl)lysine from octanoyl-[acyl-carrier-protein]
Step 1 of 2: lipoyl(octanoyl) transferase (EC 2.3.1.181). Genes: lipB (VZ95_04200, A0A0F3IV03)
  octanoyl-[ACP] + L-lysyl-[protein] = N(6)-octanoyl-L-lysyl-[protein] + holo-[ACP] + H(+) [RHEA:17665]
